One subsystem of AGORA2 Sneathia sanguinegens CCUG41628, a genome-scale metabolic model of Sneathia sanguinegens CCUG41628, version 2.01: 5 reactions and 5 genes.

- CoA + H+ + Hydroxymethylglutaryl-CoA <=> Acetoacetyl-CoA + Acetyl-CoA + H2O in the cytosol. Hydroxymethylglutaryl CoA synthase (EC 2.3.3.10), encoded by AWT65_RS02610. MetaNetX MNXR100660.
- ATP + (R)-mevalonate => (R)-5-phosphonatomevalonate(3-) + ADP + H+ in the cytosol. Mevalonate Kinase (ATP) Cytosol, encoded by AWT65_RS02620. MetaNetX MNXR3507.
- (R)-5-phosphonatomevalonate(3-) + ATP => (R)-5-Diphosphomevalonate + ADP in the cytosol. Phosphomevalonate Kinase, Cytosol, encoded by AWT65_RS02630. MetaNetX MNXR69766.
- (R)-5-Diphosphomevalonate + ATP => ADP + CO2 + Isopentenyl diphosphate + phosphate in the cytosol. Diphosphomevalonate Decarboxylase, Cytosol, encoded by AWT65_RS02625. MetaNetX MNXR68753.
- Isopentenyl diphosphate <=> Dimethylallyl diphosphate in the cytosol. Isopentenyl-Diphosphate D-Isomerase (EC 5.3.3.2), encoded by AWT65_RS02635. Rhea 23287; KEGG R01123; MetaNetX MNXR100796.

Subsystem: Squalene and cholesterol synthesis